Organism: Aphanomyces stellatus. Proteins placed by automatic annotation (unreviewed entries).

Member: ribonucleoside-diphosphate reductase (EC 1.17.4.1). Genes: Aste57867_12979 (ASTE57867_12979, A0A485KX04)
  a 2'-deoxyribonucleoside 5'-diphosphate + [thioredoxin]-disulfide + H2O = a ribonucleoside 5'-diphosphate + [thioredoxin]-dithiol [RHEA:23252]

Pathway: DNA replication (genetic information processing) in Aphanomyces stellatus.
